Polypeptide chain elongation in Enterococcus casseliflavus EC20

Class: Protein biosynthesis. Proteins placed by automatic annotation (unreviewed entries).

Other members. Genes: efp (ECBG_01982, C9A4P7)
